L-proline degradation into L-glutamate in Flavobacterium johnsoniae

Class: Amino-acid degradation. Proteins placed by automatic annotation (unreviewed entries).

Sub-pathway: L-glutamate from L-proline
Step 2 of 2: L-glutamate gamma-semialdehyde dehydrogenase (EC 1.2.1.88). Genes: BKM63_09760 (A0A1J7CK39)
  L-glutamate 5-semialdehyde + NAD(+) + H2O = L-glutamate + NADH + 2 H(+) [RHEA:30235]
